Tetrahydrofolate biosynthesis in Metabacillus litoralis

Class: Cofactor biosynthesis. Proteins placed by automatic annotation (unreviewed entries).

Sub-pathway: 2-amino-4-hydroxy-6-hydroxymethyl-7,8-dihydropteridine diphosphate from 7,8-dihydroneopterin triphosphate
Step 3 of 4: dihydroneopterin aldolase (EC 4.1.2.25). Genes: A6K24_23630 (A0A179SXC2), folB (FS935_20990, A0A5C6VPD8)
  7,8-dihydroneopterin = 6-hydroxymethyl-7,8-dihydropterin + glycolaldehyde [RHEA:10540]
Step 4 of 4: 2-amino-4-hydroxy-6-hydroxymethyldihydropteridine diphosphokinase (EC 2.7.6.3). Genes: A6K24_23625 (A0A179SVE3), folK (FS935_20995, A0A5C6VI89)
  6-hydroxymethyl-7,8-dihydropterin + ATP = (7,8-dihydropterin-6-yl)methyl diphosphate + AMP + H(+) [RHEA:11412]

Sub-pathway: 7,8-dihydrofolate from 2-amino-4-hydroxy-6-hydroxymethyl-7,8-dihydropteridine diphosphate and 4-aminobenzoate
Step 1 of 2: dihydropteroate synthase (EC 2.5.1.15). Genes: A6K24_23635 (A0A179SWQ6), folP (FS935_20985, A0A5C6VHZ8)
  (7,8-dihydropterin-6-yl)methyl diphosphate + 4-aminobenzoate = 7,8-dihydropteroate + diphosphate [RHEA:19949]

Sub-pathway: 5,6,7,8-tetrahydrofolate from 7,8-dihydrofolate
Step 1 of 1: dihydrofolate reductase (EC 1.5.1.3). Genes: A6K24_22490 (A0A179SXJ7), FS935_03105 (A0A5C6W5F8)
  (6S)-5,6,7,8-tetrahydrofolate + NADP(+) = 7,8-dihydrofolate + NADPH + H(+) [RHEA:15009]
